A KEGG organism pathway
Organism: Delphinus delphis (saddleback dolphin) (Eukaryotes > Animals > Mammals > Artiodactyla)
Genes are placed on KEGG's reference pathway by orthology. The organism may not use every step.

## Interactions and regulation (reference wiring, genes placed by orthology)
  HHEX acts indirectly on PDX1.
  PDX1 induces expression of NR5A2.
  ONECUT1 induces expression of PDX1.
  ONECUT1 induces expression of HNF1B and NEUROG3.
  NEUROG3 induces expression of NKX2-2, PAX6, PAX4 and NEUROD1.
  NKX2-2 acts indirectly on NKX6-1.
  HES1 inhibits NEUROG3.
  FOXA2 induces expression of PDX1.
  PDX1 induces expression of NKX6-1 and HNF4A.
  HNF4A induces expression of PKLR and SLC2A2.
  MAFA induces expression of PDX1 and INS.
  PAX6 induces expression of PDX1, GCK and INS.
  HNF1A induces expression of HNF4A, HNF4G and FOXA3.
  NKX2-2 induces expression of INS and GCK.
  NEUROD1 induces expression of INS and GCK.

## Genes
  INS (132430174): insulin [K04526]
  HES1 (132424816): hairy and enhancer of split 1 [K06054]
  HNF4A (132437530): hepatocyte nuclear factor 4-alpha [K07292]
  SLC2A2 (132424932): MFS transporter, SP family, solute carrier family 2 (facilitated glucose transporter), member 2 [K07593]
  PDX1 (132413548): insulin promoter factor 1 [K07594]
  MAFA (132440416): transcription factor MAFA [K07595]
  HHEX (132439798): homeobox protein HEX [K08024]
  ONECUT1 (132420987): one cut domain, family member 1 (hepatocyte nuclear factor 6) [K08026]
  NR5A2 (132415560): nuclear receptor subfamily 5 group A member 2 [K08027]
  NEUROG3 (132439450): neurogenin 3 [K08028]
  NKX2-2 (132438674): homeobox protein Nkx-2.2 [K08029]
  NKX6-1 (132425360): homeobox protein Nkx-6.1 [K08030]
  PAX6 (132429162): paired box protein 6 [K08031]
  PAX4 (132430534): paired box protein 4 [K08032]
  NEUROD1 (132428090): neurogenic differentiation factor 1 [K08033]
  HNF1B (132415240): transcription factor 2, hepatocyte nuclear factor 1-beta [K08034]
  FOXA2 (132437821): forkhead box protein A2, hepatocyte nuclear factor 3-beta [K08035]
  HNF1A (132435943): transcription factor 1, hepatocyte nuclear factor 1-alpha [K08036]
  HNF4G (132413073): hepatocyte nuclear factor 4-gamma [K08037]
  FOXA3 (132416797): forkhead box protein A3, hepatocyte nuclear factor 3-gamma [K08038]
  BHLHA15 (132438895): class A basic helix-loop-helix protein 15 [K08040]
  PKLR (132437772): (RefSeq) pyruvate kinase PKLR isoform X1 [K12406; EC 2.7.1.40]
  GCK (132430886): (RefSeq) hexokinase-4 isoform X1 [K12407; EC 2.7.1.2]
  RFX6 (132437300): regulatory factor X 6 [K19521]

This pathway is Maturity onset diabetes of the young - Delphinus delphis (saddleback dolphin).
KEGG pathway ddp04950
Class: Human Diseases > Endocrine and metabolic disease
